Pathway: Virion - Hepatitis viruses - Microcaecilia unicolor
KEGG pathway muo03272
Organism: Microcaecilia unicolor (Eukaryotes > Animals > Amphibians > Gymnophiona)
Projected from a reference pathway through KEGG orthologs, so not all of it need apply to this organism.
Class: Genetic Information Processing > Information processing in viruses

## Genes
- DPP4 (115473861): LOW QUALITY PROTEIN: dipeptidyl peptidase 4 [K01278; EC 3.4.14.5]
- EGFR (115470537): epidermal growth factor receptor isoform X1 [K04361; EC 2.7.10.1]
- 115479211: epidermal growth factor receptor-like [K04361; EC 2.7.10.1]
- CLDN19 (115456738): claudin-19 [K06087]
- 115457774: claudin-10 [K06087]
- CLDN15 (115457865): claudin-15 isoform X1 [K06087]
- CLDN7 (115457966): claudin-7 [K06087]
- 115459408: claudin-4 [K06087]
- CLDN23 (115462472): claudin-23 [K06087]
- 115462661: putative claudin-24 [K06087]
- 115462662: putative claudin-24 [K06087]
- CLDN20 (115465087): claudin-20 [K06087]
- 115466082: claudin-12-like [K06087]
- CLDN34 (115468064): claudin-34 [K06087]
- CLDN14 (115468140): claudin-14 [K06087]
- CLDN12 (115468176): claudin-12 isoform X1 [K06087]
- CLDN10 (115469084): claudin-10 isoform X1 [K06087]
- 115469695: claudin-22-like [K06087]
- 115471350: claudin-8 [K06087]
- 115471422: claudin-8 [K06087]
- 115471423: claudin-8 [K06087]
- CLDN2 (115474114): claudin-2 [K06087]
- 115474158: claudin-6 [K06087]
- 115474336: claudin-4-like [K06087]
- 115474437: claudin-4-like [K06087]
- 115475075: claudin-9-like [K06087]
- CLDN16 (115478726): claudin-16 [K06087]
- CLDN1 (115478727): claudin-1 [K06087]
- CLDN11 (115478863): claudin-11 [K06087]
- 115479066: claudin-15 [K06087]
- CLDN18 (115479223): claudin-18 isoform X1 [K06087]
- CLDN5 (115479921): claudin-5 [K06087]
- 115480353: claudin-1 [K06087]
- 115482428: claudin-16-like [K06087]
- 115482473: claudin-4 [K06087]
- CLDN4 (115482474): claudin-4 [K06087]
- 115482601: claudin-3-like [K06087]
- OCLN (115463105): occludin [K06088]
- 115479559: occludin [K06088]
- HSPG2 (115482425): LOW QUALITY PROTEIN: basement membrane-specific heparan sulfate proteoglycan core protein [K06255]
- 115463674: CD9 antigen-like isoform X2 [K06460]
- 115464999: CD9 antigen-like [K06460]
- CD9 (115477287): LOW QUALITY PROTEIN: CD9 antigen [K06460]
- CD63 (115465920): CD63 antigen [K06497]
- CD81 (115468990): CD81 antigen [K06508]
- LAMP1 (115469155): lysosomal-associated membrane protein 1/2 [K06528]
- LAMP2 (115474878): lysosomal-associated membrane protein 1/2 [K06528]
- EPCAM (115465385): epithelial cell adhesion molecule [K06737]
- TSG101 (115469657): ESCRT-I complex subunit TSG101 [K12183]
- 115459196: vacuolar protein sorting-associated protein 4A [K12196]
- VPS4A (115470988): vacuolar protein sorting-associated protein 4A [K12196]
- VPS4B (115472951): vacuolar protein sorting-associated protein 4B [K12196]
- CHMP1A (115470964): charged multivesicular body protein 1 [K12197]
- CHMP1B (115474161): charged multivesicular body protein 1 [K12197]
- PDCD6IP (115470378): programmed cell death 6-interacting protein [K12200]
- LDLR (115466042): low-density lipoprotein receptor [K12473]
- SCARB1 (115480278): scavenger receptor class B, member 1 [K13885]
- SLC10A1 (115477985): solute carrier family 10 (sodium/bile acid cotransporter), member 1 [K14341]
- CHMP7 (115469422): charged multivesicular body protein 7 [K15053]
- IST1 (115462787): vacuolar protein sorting-associated protein IST1 [K19476]
